6 > 1 > 2 > 1
Solanum tuberosum, MapMan bin assignment (Mercator4 v7, UniTato)

Identifier: 6.1.2.1
Parent bin: 6 > 1 > 2
Child terms with annotated genes: 6 > 1 > 2 > 1 > 1 (2); 6 > 1 > 2 > 1 > 2 (1)

6 > 1 > 2 > 1 > 1 (2):
Soltu.DM.05G006510, Soltu.DM.09G000220

6 > 1 > 2 > 1 > 2 (1):
- Soltu.DM.10G000370
